Organism: Arabis alpina
Source: PlantRegMap
Method: promoter motif matches that lie in conserved elements or pass the FunTFBS conservation filter

Targets with a functional binding site (FunTFBS) (8):
AALP_AA1G005000, AALP_AA4G174600, AALP_AA4G246600, AALP_AA5G270500, AALP_AA6G004600, AALP_AA6G107700, AALP_AA7G049300, AALP_AAs55560U000200

Targets with a motif in a conserved element (53):
AALP_AA1G066500 AALP_AA1G110100 AALP_AA1G143400 AALP_AA1G209500 AALP_AA1G248500 AALP_AA1G288000 AALP_AA2G095900 AALP_AA2G100000 AALP_AA2G109200 AALP_AA2G157200 AALP_AA2G158700 AALP_AA2G158800 AALP_AA2G227900 AALP_AA2G250100 AALP_AA2G250200 AALP_AA3G093400 AALP_AA3G201700 AALP_AA3G203400 AALP_AA3G221700 AALP_AA3G325800 AALP_AA3G328600 AALP_AA3G364300 AALP_AA3G376600 AALP_AA4G020900 AALP_AA4G126000
AALP_AA4G126500 AALP_AA4G199400 AALP_AA4G270100 AALP_AA5G001700 AALP_AA5G032700 AALP_AA5G161200 AALP_AA5G174100 AALP_AA6G003300 AALP_AA6G051000 AALP_AA6G064800 AALP_AA6G212300 AALP_AA6G255600 AALP_AA7G135700 AALP_AA7G155100 AALP_AA7G240600 AALP_AA8G062300 AALP_AA8G113000 AALP_AA8G202600 AALP_AA8G206500 AALP_AA8G206900 AALP_AA8G223500 AALP_AA8G249300 AALP_AA8G355700 AALP_AA8G492800 AALP_AA8G507400
AALP_AA8G509400 AALP_AA8G512200 AALP_AAs45060U000200

Regulon: SPL1 targets
Transcription factor gene: AALP_AA4G261500
